Pathway: Porphyrin metabolism - Streptomyces pristinaespiralis
KEGG pathway spri00860
Organism: Streptomyces pristinaespiralis (Prokaryotes > Bacteria > Actinomycetota > Streptomyces)
Projected from a reference pathway through KEGG orthologs, so not all of it need apply to this organism.
Class: Metabolism > Metabolism of cofactors and vitamins

Heme biosynthesis, plants and bacteria, glutamate => heme (module M00121, complete in this genome)
Step 1: L-Glutamate => L-Glutamyl-tRNA(Glu). tRNA(Glu) + L-Glutamate + ATP <=> L-Glutamyl-tRNA(Glu) + Diphosphate + AMP (R05578, EC 6.1.1.17). Catalysed by glutamyl-tRNA synthetase: SPRI_2311.
Step 2: L-Glutamyl-tRNA(Glu) => (S)-4-Amino-5-oxopentanoate. L-Glutamyl-tRNA(Glu) + NADPH + H+ <=> (S)-4-Amino-5-oxopentanoate + tRNA(Glu) + NADP+ (R04109, EC 1.2.1.70). Catalysed by glutamyl-tRNA reductase: SPRI_3355.
Step 3: (S)-4-Amino-5-oxopentanoate => 5-Aminolevulinate. 5-Aminolevulinate <=> (S)-4-Amino-5-oxopentanoate (R02272, EC 5.4.3.8). Catalysed by glutamate-1-semialdehyde 2,1-aminomutase: SPRI_2019, SPRI_3321.
Step 4: 5-Aminolevulinate => Porphobilinogen. 2 5-Aminolevulinate <=> Porphobilinogen + 2 H2O (R00036, EC 4.2.1.24). Catalysed by porphobilinogen synthase: SPRI_3351.
Step 5: Porphobilinogen => Hydroxymethylbilane. 4 Porphobilinogen + H2O <=> Hydroxymethylbilane + 4 Ammonia (R00084, EC 2.5.1.61). Catalysed by hydroxymethylbilane synthase: SPRI_0557, SPRI_3354.
Step 6: Hydroxymethylbilane => Uroporphyrinogen III. Hydroxymethylbilane <=> Uroporphyrinogen III + H2O (R03165, EC 4.2.1.75). Catalysed by uroporphyrinogen-III synthase: SPRI_4584; uroporphyrinogen III methyltransferase / synthase: SPRI_3353.
Step 7: Uroporphyrinogen III => Coproporphyrinogen III. Uroporphyrinogen III <=> Coproporphyrinogen III + 4 CO2 (R03197, EC 4.1.1.37). Catalysed by uroporphyrinogen decarboxylase: SPRI_1786.
Step 8: Coproporphyrinogen III => Protoporphyrinogen IX. Coproporphyrinogen III + 2 S-Adenosyl-L-methionine <=> Protoporphyrinogen IX + 2 CO2 + 2 L-Methionine + 2 5'-Deoxyadenosine (R06895, EC 1.3.98.3). Catalysed by oxygen-independent coproporphyrinogen III oxidase: SPRI_0971.
Step 9: Protoporphyrinogen IX => Protoporphyrin. Protoporphyrinogen IX + 3 Oxygen <=> Protoporphyrin + 3 Hydrogen peroxide (R03222, EC 1.3.3.4). Catalysed by protoporphyrinogen/coproporphyrinogen III oxidase: SPRI_1782.
Step 10: Protoporphyrin => Heme. Protoporphyrin + Fe2+ <=> Heme + 2 H+ (R00310, EC 4.98.1.1). Catalysed by protoporphyrin/coproporphyrin ferrochelatase: SPRI_2047.

Cobalamin biosynthesis, cobyrinate a,c-diamide => cobalamin (module M00122, complete in this genome)
Step 1: Cob(II)yrinate a,c diamide => Adenosyl cobyrinate a,c diamide. 2 ATP + 2 Cob(II)yrinate a,c diamide + [Reduced NADPH---hemoprotein reductase] <=> 2 Triphosphate + 2 Adenosyl cobyrinate a,c diamide + [Oxidized NADPH---hemoprotein reductase] (R12184, EC 2.5.1.17). Catalysed by cob(I)alamin adenosyltransferase: SPRI_2510; cob(I)alamin adenosyltransferase: SPRI_5670.
Step 2: Adenosyl cobyrinate a,c diamide => Adenosyl cobyrinate hexaamide. Adenosyl cobyrinate a,c diamide + 4 L-Glutamine + 4 ATP + 4 H2O <=> Adenosyl cobyrinate hexaamide + 4 L-Glutamate + 4 Orthophosphate + 4 ADP (R05225, EC 6.3.5.10). Catalysed by adenosylcobyric acid synthase: SPRI_5672.
Step 3: Adenosyl cobyrinate hexaamide => Adenosyl cobinamide. ATP + Adenosyl cobyrinate hexaamide + (R)-1-Aminopropan-2-ol <=> ADP + Orthophosphate + Adenosyl cobinamide (R07302, EC 6.3.1.10). Catalysed by adenosylcobinamide-phosphate synthase: SPRI_5673.
Step 4: Adenosyl cobinamide => Adenosyl cobinamide phosphate. Adenosyl cobinamide + ATP <=> Adenosyl cobinamide phosphate + ADP (R05221, EC 2.7.1.156). Catalysed by adenosylcobinamide kinase / adenosylcobinamide-phosphate guanylyltransferase: SPRI_5327. Alternatively: Adenosyl cobinamide + GTP <=> Adenosyl cobinamide phosphate + GDP (R06558, EC 2.7.1.156). Catalysed by adenosylcobinamide kinase / adenosylcobinamide-phosphate guanylyltransferase: SPRI_5327.
Alternative to steps 3-4: Adenosyl cobyrinate hexaamide => Adenosyl cobinamide phosphate. Adenosyl cobyrinate hexaamide + D-1-Aminopropan-2-ol O-phosphate + ATP <=> Adenosyl cobinamide phosphate + ADP + Orthophosphate (R06529, EC 6.3.1.10). Catalysed by adenosylcobinamide-phosphate synthase: SPRI_5673.
Step 5: Adenosyl cobinamide phosphate => Adenosine-GDP-cobinamide. Adenosyl cobinamide phosphate + GTP <=> Adenosine-GDP-cobinamide + Diphosphate (R05222, EC 2.7.7.62). Catalysed by adenosylcobinamide kinase / adenosylcobinamide-phosphate guanylyltransferase: SPRI_5327.
Step 6: New starting compound: Dimethylbenzimidazole => N1-(5-Phospho-alpha-D-ribosyl)-5,6-dimethylbenzimidazole. Nicotinate D-ribonucleotide + Dimethylbenzimidazole <=> Nicotinate + N1-(5-Phospho-alpha-D-ribosyl)-5,6-dimethylbenzimidazole + H+ (R04148, EC 2.4.2.21). Catalysed by nicotinate-nucleotide--dimethylbenzimidazole phosphoribosyltransferase: SPRI_5326, SPRI_6010.
Step 7: N1-(5-Phospho-alpha-D-ribosyl)-5,6-dimethylbenzimidazole => alpha-Ribazole. N1-(5-Phospho-alpha-D-ribosyl)-5,6-dimethylbenzimidazole + H2O <=> alpha-Ribazole + Orthophosphate (R04594, EC 3.1.3.73). Catalysed by ribonuclease H / adenosylcobalamin/alpha-ribazole phosphatase: SPRI_5209.
Step 8: Adenosine-GDP-cobinamide + alpha-Ribazole => Cobamide coenzyme. Cobamide coenzyme + GMP <=> Adenosine-GDP-cobinamide + alpha-Ribazole (R05223, EC 2.7.8.26). Catalysed by adenosylcobinamide-GDP ribazoletransferase: SPRI_5324.

Heme biosynthesis, bacteria, glutamyl-tRNA => coproporphyrin III => heme (module M00926, complete in this genome)
Step 1: L-Glutamyl-tRNA(Glu) => (S)-4-Amino-5-oxopentanoate. Reaction R04109 (SPRI_3355), as in step 2 of module M00121.
Step 2: (S)-4-Amino-5-oxopentanoate => 5-Aminolevulinate. Reaction R02272 (SPRI_2019, SPRI_3321), as in step 3 of module M00121.
Step 3: 5-Aminolevulinate => Porphobilinogen. Reaction R00036 (SPRI_3351), as in step 4 of module M00121.
Step 4: Porphobilinogen => Hydroxymethylbilane. Reaction R00084 (SPRI_0557, SPRI_3354), as in step 5 of module M00121.
Step 5: Hydroxymethylbilane => Uroporphyrinogen III. Reaction R03165 (SPRI_4584, SPRI_3353), as in step 6 of module M00121.
Step 6: Uroporphyrinogen III => Coproporphyrinogen III. Reaction R03197 (SPRI_1786), as in step 7 of module M00121.
Step 7: Coproporphyrinogen III => Coproporphyrin III. Coproporphyrinogen III + 3 Oxygen <=> Coproporphyrin III + 3 Hydrogen peroxide (R04178, EC 1.3.3.15). Catalysed by protoporphyrinogen/coproporphyrinogen III oxidase: SPRI_1782.
Step 8: Coproporphyrin III => Fe-coproporphyrin III. Fe-coproporphyrin III + 2 H+ <=> Coproporphyrin III + Fe2+ (R11329, EC 4.99.1.9). Catalysed by protoporphyrin/coproporphyrin ferrochelatase: SPRI_2047.
Step 9: Fe-coproporphyrin III => Heme. Fe-coproporphyrin III + 2 Hydrogen peroxide <=> Heme + 2 CO2 + 4 H2O (R11522, EC 1.3.98.5). Catalysed by hydrogen peroxide-dependent heme synthase: SPRI_1781.

Siroheme biosynthesis, glutamyl-tRNA => siroheme (module M00846, complete in this genome)
Step 1: L-Glutamyl-tRNA(Glu) => (S)-4-Amino-5-oxopentanoate. Reaction R04109 (SPRI_3355), as in step 2 of module M00121.
Step 2: (S)-4-Amino-5-oxopentanoate => 5-Aminolevulinate. Reaction R02272 (SPRI_2019, SPRI_3321), as in step 3 of module M00121.
Step 3: 5-Aminolevulinate => Porphobilinogen. Reaction R00036 (SPRI_3351), as in step 4 of module M00121.
Step 4: Porphobilinogen => Hydroxymethylbilane. Reaction R00084 (SPRI_0557, SPRI_3354), as in step 5 of module M00121.
Step 5: Hydroxymethylbilane => Uroporphyrinogen III. Reaction R03165 (SPRI_4584, SPRI_3353), as in step 6 of module M00121.
Step 6: Uroporphyrinogen III => Precorrin 2. 2 S-Adenosyl-L-methionine + Uroporphyrinogen III <=> 2 S-Adenosyl-L-homocysteine + Precorrin 2 (R03194, EC 2.1.1.107). Catalysed by uroporphyrin-III C-methyltransferase / precorrin-2 dehydrogenase / sirohydrochlorin ferrochelatase: SPRI_6011; uroporphyrinogen III methyltransferase / synthase: SPRI_3353.
Step 7: Precorrin 2 => Sirohydrochlorin. Precorrin 2 + NAD+ <=> Sirohydrochlorin + NADH + H+ (R03947, EC 1.3.1.76). Catalysed by uroporphyrin-III C-methyltransferase / precorrin-2 dehydrogenase / sirohydrochlorin ferrochelatase: SPRI_6011.
Step 8: Sirohydrochlorin => Siroheme. Siroheme + 2 H+ <=> Fe2+ + Sirohydrochlorin (R02864, EC 4.99.1.4). Catalysed by uroporphyrin-III C-methyltransferase / precorrin-2 dehydrogenase / sirohydrochlorin ferrochelatase: SPRI_6011.

Cobalamin biosynthesis, anaerobic, uroporphyrinogen III => sirohydrochlorin => cobyrinate a,c-diamide (module M00924, partly present)
Step 1: Uroporphyrinogen III => Precorrin 2. Reaction R03194 (SPRI_6011, SPRI_3353), as in step 6 of module M00846.
Step 2: Precorrin 2 => Sirohydrochlorin. Reaction R03947 (SPRI_6011), as in step 7 of module M00846.
Step 3: Sirohydrochlorin => Cobalt-sirohydrochlorin. Reaction R05807. No gene is listed for this step.
Step 4: Cobalt-sirohydrochlorin => Cobalt-factor III. Cobalt-sirohydrochlorin + S-Adenosyl-L-methionine <=> Cobalt-factor III + S-Adenosyl-L-homocysteine (R05808, EC 2.1.1.151). Catalysed by precorrin-2 C20-methyltransferase / precorrin-3B C17-methyltransferase: SPRI_5141.
Step 5: Cobalt-factor III => Cobalt-precorrin 4. Reaction R11580. No gene is listed for this step.
Step 6: Cobalt-precorrin 4 => Cobalt-precorrin 5A. Cobalt-precorrin 4 + S-Adenosyl-L-methionine <=> Cobalt-precorrin 5A + S-Adenosyl-L-homocysteine (R05810, EC 2.1.1.271). Catalysed by precorrin-4/cobalt-precorrin-4 C11-methyltransferase: SPRI_5145.
Step 7: Cobalt-precorrin 5A => Cobalt-precorrin 5B. Cobalt-precorrin 5A + H2O <=> Cobalt-precorrin 5B + Acetaldehyde (R07772, EC 3.7.1.12). Catalysed by cobalt-precorrin 5A hydrolase: SPRI_5667.
Step 8: Cobalt-precorrin 5B => Cobalt-precorrin 6. Cobalt-precorrin 5B + S-Adenosyl-L-methionine <=> Cobalt-precorrin 6 + S-Adenosyl-L-homocysteine (R07773, EC 2.1.1.195). Catalysed by cobalt-precorrin-5B (C1)-methyltransferase: SPRI_5143.
Step 9: Cobalt-precorrin 6 => Cobalt-dihydro-precorrin 6. Cobalt-precorrin 6 + NADH + H+ <=> Cobalt-dihydro-precorrin 6 + NAD+ (R05812, EC 1.3.1.106). Catalysed by precorrin-6A/cobalt-precorrin-6A reductase: SPRI_5142.
Step 10: Cobalt-dihydro-precorrin 6 => Cobalt-precorrin 7. Cobalt-dihydro-precorrin 6 + S-Adenosyl-L-methionine <=> Cobalt-precorrin 7 + S-Adenosyl-L-homocysteine + CO2 (R07774, EC 2.1.1.196). Catalysed by precorrin-6B C5,15-methyltransferase / cobalt-precorrin-6B C5,C15-methyltransferase: SPRI_5146, SPRI_6009.
Step 11: Cobalt-precorrin 7 => Cobalt-precorrin 8. Cobalt-precorrin 7 + S-Adenosyl-L-methionine <=> Cobalt-precorrin 8 + S-Adenosyl-L-homocysteine (R07775, EC 2.1.1.289). Catalysed by precorrin-6B C5,15-methyltransferase / cobalt-precorrin-6B C5,C15-methyltransferase: SPRI_5146, SPRI_6009.
Step 12: Cobalt-precorrin 8 <=> Cobyrinate (R05814, EC 5.4.99.60). Catalysed by precorrin-8X/cobalt-precorrin-8 methylmutase: SPRI_5140.
Step 13: Cobyrinate => Cob(II)yrinate a,c diamide. Cobyrinate + 2 L-Glutamine + 2 ATP + 2 H2O <=> Cob(II)yrinate a,c diamide + 2 L-Glutamate + 2 ADP + 2 Orthophosphate (R05815, EC 6.3.5.11). Catalysed by cobyrinic acid a,c-diamide synthase: SPRI_5669.

Cobalamin biosynthesis, aerobic, uroporphyrinogen III => precorrin 2 => cobyrinate a,c-diamide (module M00925, partly present)
Step 1: Uroporphyrinogen III => Precorrin 2. Reaction R03194 (SPRI_6011, SPRI_3353), as in step 6 of module M00846.
Step 2: Precorrin 2 => Precorrin 3A. S-Adenosyl-L-methionine + Precorrin 2 <=> S-Adenosyl-L-homocysteine + Precorrin 3A + H+ (R03948, EC 2.1.1.130). Catalysed by precorrin-2 C20-methyltransferase / precorrin-3B C17-methyltransferase: SPRI_5141.
Step 3: Precorrin 3A => Precorrin 3B. Precorrin 3A + Oxygen + NADH + H+ <=> Precorrin 3B + NAD+ + H2O (R05217, EC 1.14.13.83). Catalysed by precorrin-3B synthase: SPRI_5139.
Step 4: Precorrin 3B => Precorrin 4. S-Adenosyl-L-methionine + Precorrin 3B <=> S-Adenosyl-L-homocysteine + Precorrin 4 (R05180, EC 2.1.1.131). Catalysed by precorrin-2 C20-methyltransferase / precorrin-3B C17-methyltransferase: SPRI_5141.
Step 5: Precorrin 4 => Precorrin 5. S-Adenosyl-L-methionine + Precorrin 4 <=> S-Adenosyl-L-homocysteine + Precorrin 5 (R05181, EC 2.1.1.133). Catalysed by precorrin-4/cobalt-precorrin-4 C11-methyltransferase: SPRI_5145.
Step 6: Precorrin 5 => Precorrin 6X. Reaction R05219. No gene is listed for this step.
Step 7: Precorrin 6X => Precorrin 6Y. Precorrin 6Y + NADP+ <=> Precorrin 6X + NADPH + H+ (R05150, EC 1.3.1.54). Catalysed by precorrin-6A/cobalt-precorrin-6A reductase: SPRI_5142.
Step 8: Precorrin 6Y => Precorrin 8X. 2 S-Adenosyl-L-methionine + Precorrin 6Y <=> 2 S-Adenosyl-L-homocysteine + Precorrin 8X + CO2 (R05149, EC 2.1.1.132). Catalysed by precorrin-6B C5,15-methyltransferase / cobalt-precorrin-6B C5,C15-methyltransferase: SPRI_5146, SPRI_6009.
Step 9: Precorrin 8X <=> Hydrogenobyrinate (R05177, EC 5.4.99.61). Catalysed by precorrin-8X/cobalt-precorrin-8 methylmutase: SPRI_5140.
Step 10: Hydrogenobyrinate => Hydrogenobyrinate a,c diamide. Hydrogenobyrinate + 2 L-Glutamine + 2 ATP + 2 H2O <=> Hydrogenobyrinate a,c diamide + 2 Orthophosphate + 2 L-Glutamate + 2 ADP (R05224, EC 6.3.5.9). Catalysed by cobyrinic acid a,c-diamide synthase: SPRI_5669.
Step 11: Hydrogenobyrinate a,c diamide => Cob(II)yrinate a,c diamide. Hydrogenobyrinate a,c diamide + Cobalt ion + ATP + H2O <=> Cob(II)yrinate a,c diamide + Orthophosphate + ADP + H+ (R05227, EC 6.6.1.2). Catalysed by cobaltochelatase CobN: SPRI_5138.

Further reactions
Cob(I)yrinate a,c diamide => Adenosyl cobyrinate a,c diamide. Cob(I)yrinate a,c diamide + ATP <=> Adenosyl cobyrinate a,c diamide + Triphosphate (R05220, EC 2.5.1.17). Catalysed by cob(I)alamin adenosyltransferase: SPRI_2510; cob(I)alamin adenosyltransferase: SPRI_5670.
Uroporphyrinogen I => Coproporphyrinogen I. Uroporphyrinogen I <=> Coproporphyrinogen I + 4 CO2 (R04972, EC 4.1.1.37). Catalysed by uroporphyrinogen decarboxylase: SPRI_1786.
Protoporphyrin => Magnesium protoporphyrin. ATP + Protoporphyrin + Magnesium cation + H2O <=> ADP + Orthophosphate + Magnesium protoporphyrin + 2 H+ (R03877, EC 6.6.1.1). Catalysed by magnesium chelatase subunit D: SPRI_5671.
Fe2+ => Fe3+. Oxygen + 4 Fe2+ + 4 H+ <=> 4 Fe3+ + 2 H2O (R00078, EC 1.16.3.1). Catalysed by bacterioferritin: SPRI_5386; multicopper oxidase: SPRI_6808.
Biliverdin => Bilirubin. Bilirubin + Oxidised coenzyme F420-(gamma-Glu)n <=> Biliverdin + Reduced coenzyme F420-(gamma-Glu)n (R12481, EC 1.3.98.-). Catalysed by F420H(2)-dependent biliverdin reductase: SPRI_3605.
Heme => Heme O. Heme + H2O + trans,trans-Farnesyl diphosphate <=> Heme O + Diphosphate (R07411, EC 2.5.1.141). Catalysed by heme o synthase: SPRI_5601.
Heme O => Heme A. Heme O + H2O + 2 Acceptor <=> Heme A + 2 Reduced acceptor (R07412, EC 1.17.99.9). Catalysed by heme a synthase: SPRI_5604.
Heme => Biliverdin + Fe2+. Heme + 6 Reduced ferredoxin + 3 Oxygen + 6 H+ <=> Biliverdin + Fe2+ + CO + 6 Oxidized ferredoxin + 3 H2O (R11579, EC 1.14.15.20). Catalysed by heme oxygenase (biliverdin-producing, ferredoxin): SPRI_5243.
Cob(I)alamin => Cobamide coenzyme. ATP + Cob(I)alamin <=> Triphosphate + Cobamide coenzyme (R01492, EC 2.5.1.17). Catalysed by cob(I)alamin adenosyltransferase: SPRI_2510; cob(I)alamin adenosyltransferase: SPRI_5670.
Cobinamide => Adenosyl cobinamide. ATP + Cobinamide <=> Triphosphate + Adenosyl cobinamide (R07268, EC 2.5.1.17). Catalysed by cob(I)alamin adenosyltransferase: SPRI_2510; cob(I)alamin adenosyltransferase: SPRI_5670.

Modules complete in this genome
Heme biosynthesis, plants and bacteria, glutamate => heme (M00121)
Cobalamin biosynthesis, cobyrinate a,c-diamide => cobalamin (M00122)
Siroheme biosynthesis, glutamyl-tRNA => siroheme (M00846)
Heme biosynthesis, bacteria, glutamyl-tRNA => coproporphyrin III => heme (M00926)
